Pathway: Starch and sucrose metabolism - Corynebacterium testudinoris
KEGG pathway cted00500
Organism: Corynebacterium testudinoris (Prokaryotes > Bacteria > Actinomycetota > Corynebacterium)
Projected from a reference pathway through KEGG orthologs, so not all of it need apply to this organism.
Class: Metabolism > Carbohydrate metabolism

[Trehalose biosynthesis, D-glucose-1P => trehalose (module M00565, partly present)]
(1) D-Glucose 1-phosphate => ADP-glucose. ATP + D-Glucose 1-phosphate <=> Diphosphate + ADP-glucose (R00948, EC 2.7.7.27). Catalysed by glucose-1-phosphate adenylyltransferase: glgC (CTEST_04910).
(2) ADP-glucose => Amylose. Reaction R02421. No gene is listed for this step.
(3) Amylose <=> Starch (R02110, EC 2.4.1.18). Catalysed by 1,4-alpha-glucan branching enzyme: glgB (CTEST_05415).
(4) Starch => Maltodextrin. Starch + n H2O <=> (n+1) Maltodextrin (R11261, EC 3.2.1.68). Catalysed by isoamylase: glgX (CTEST_08750).
(5) Maltodextrin <=> 1-alpha-D-[(1->4)-alpha-D-Glucosyl](n-1)-alpha-D-glucopyranoside (R01824, EC 5.4.99.15). Catalysed by (1->4)-alpha-D-glucan 1-alpha-D-glucosylmutase: treY (CTEST_08770).
(6) 1-alpha-D-[(1->4)-alpha-D-Glucosyl](n-1)-alpha-D-glucopyranoside => alpha,alpha-Trehalose. 1-alpha-D-[(1->4)-alpha-D-Glucosyl](n-1)-alpha-D-glucopyranoside + H2O <=> alpha,alpha-Trehalose + Maltodextrin (R11256, EC 3.2.1.141). Catalysed by maltooligosyltrehalose trehalohydrolase: treZ (CTEST_08800).

[Glycogen degradation, glycogen => glucose-6P (module M00855, partly present)]
(1) Starch => D-Glucose 1-phosphate. Starch + Orthophosphate <=> Amylose + D-Glucose 1-phosphate (R02111, EC 2.4.1.1). Catalysed by glycogen phosphorylase: glgP (CTEST_08645); 4-alpha-glucanotransferase: malQ (CTEST_09595).
(2) D-Glucose 1-phosphate <=> D-Glucose 6-phosphate (R08639, EC 5.4.2.2). Catalysed by phosphoglucomutase: celB (CTEST_11005).

[Further reactions]
* D-Glucose 1-phosphate => UDP-glucose. UTP + D-Glucose 1-phosphate <=> Diphosphate + UDP-glucose (R00289, EC 2.7.7.9). Catalysed by UTP--glucose-1-phosphate uridylyltransferase: gtaB (CTEST_03820).
* D-Glucose => D-Glucose 6-phosphate. ATP + D-Glucose <=> ADP + D-Glucose 6-phosphate (R00299, EC 2.7.1.2). Catalysed by glucokinase: glkA (CTEST_09045), CTEST_11465.
* D-Glucose 6-phosphate <=> D-Fructose 6-phosphate (R00771, EC 5.3.1.9). Catalysed by glucose-6-phosphate isomerase: pgi (CTEST_03650).
* UDP-glucose + D-Glucose 6-phosphate => alpha,alpha'-Trehalose 6-phosphate. UDP-glucose + alpha-D-Glucose 6-phosphate <=> UDP + alpha,alpha'-Trehalose 6-phosphate (R02737, EC 2.4.1.15). Catalysed by trehalose 6-phosphate synthase: otsA (CTEST_11415).
* alpha,alpha'-Trehalose 6-phosphate => D-Glucose + D-Glucose 6-phosphate. H2O + alpha,alpha'-Trehalose 6-phosphate <=> D-Glucose + D-Glucose 6-phosphate (R00837, EC 3.2.1.93). Catalysed by trehalose-6-phosphate hydrolase: treA (CTEST_01880).
* alpha,alpha'-Trehalose 6-phosphate => alpha,alpha-Trehalose. alpha,alpha'-Trehalose 6-phosphate + H2O <=> alpha,alpha-Trehalose + Orthophosphate (R02778, EC 3.1.3.12). Catalysed by trehalose 6-phosphate phosphatase: otsB (CTEST_11425).
* alpha,alpha-Trehalose => alpha,alpha'-Trehalose 6-phosphate. alpha,alpha-Trehalose + Protein N(pi)-phospho-L-histidine <=> alpha,alpha'-Trehalose 6-phosphate + Protein histidine (R02780, EC 2.7.1.201). Catalysed by sugar PTS system EIIA component: CTEST_05400, CTEST_05410, CTEST_11505.
* D-Glucose 1-phosphate + ADP-glucose => alpha-Maltose 1-phosphate. ADP-glucose + D-Glucose 1-phosphate <=> ADP + alpha-Maltose 1-phosphate (R11530, EC 2.4.1.342). Catalysed by alpha-maltose-1-phosphate synthase: glgA (CTEST_04905).
* alpha-Maltose 1-phosphate => Amylose. alpha-Maltose 1-phosphate + Amylose(n) <=> Orthophosphate + Amylose(n+2) (R09994, EC 2.4.99.16). Catalysed by starch synthase (maltosyl-transferring): glgE (CTEST_05420).
* 6-Phospho-beta-D-glucosyl-(1,4)-D-glucose => D-Glucose 6-phosphate + D-Glucose. 6-Phospho-beta-D-glucosyl-(1,4)-D-glucose + H2O <=> D-Glucose + D-Glucose 6-phosphate (R00839, EC 3.2.1.86). Catalysed by 6-phospho-beta-glucosidase: abgA (CTEST_10680), bglA (CTEST_11730).
* Starch <=> Dextrin + Maltose (R02112, EC 3.2.1.1, 3.2.1.133). Catalysed by cyclomaltodextrinase / maltogenic alpha-amylase / neopullulanase: CTEST_04380; maltose alpha-D-glucosyltransferase / alpha-amylase: treS (CTEST_09650).
* Maltose <=> alpha,alpha-Trehalose (R01557, EC 5.4.99.16). Catalysed by maltose alpha-D-glucosyltransferase / alpha-amylase: treS.
* Maltose => Maltose 6'-phosphate. Protein N(pi)-phospho-L-histidine + Maltose <=> Protein histidine + Maltose 6'-phosphate (R04111, EC 2.7.1.208). Catalysed by sugar PTS system EIIA component: CTEST_05400, CTEST_05410, CTEST_11505.
* Maltose => D-Glucose + Amylose. Amylose + n D-Glucose <=> n Maltose (R05196, EC 2.4.1.25). Catalysed by 4-alpha-glucanotransferase: malQ.
* Maltose => alpha-Maltose 1-phosphate. ATP + Maltose <=> ADP + alpha-Maltose 1-phosphate (R09945, EC 2.7.1.175). Catalysed by maltokinase: CTEST_09655.
* Cyclomaltodextrin => Maltodextrin. Cyclomaltodextrin + H2O <=> Maltodextrin (R03122, EC 3.2.1.54). Catalysed by cyclomaltodextrinase / maltogenic alpha-amylase / neopullulanase: CTEST_04380.
* Maltodextrin => Maltose. Maltodextrin + H2O <=> Maltose (R11262, EC 3.2.1.1, 3.2.1.133). Catalysed by cyclomaltodextrinase / maltogenic alpha-amylase / neopullulanase: CTEST_04380; maltose alpha-D-glucosyltransferase / alpha-amylase: treS.
* Sucrose => D-Glucose + D-Fructose. Sucrose + H2O <=> D-Fructose + D-Glucose (R00801, EC 3.2.1.26). Catalysed by beta-fructofuranosidase: CTEST_04900, CTEST_11550.
* Sucrose => Sucrose 6-phosphate. Sucrose + Protein N(pi)-phospho-L-histidine <=> Sucrose 6-phosphate + Protein histidine (R00811, EC 2.7.1.211). Catalysed by sucrose PTS system EIIBCA or EIIBC component: scrA (CTEST_11560).
* Sucrose 6-phosphate => D-Fructose + D-Glucose 6-phosphate. Sucrose 6-phosphate + H2O <=> D-Fructose + D-Glucose 6-phosphate (R03921, EC 3.2.1.26). Catalysed by beta-fructofuranosidase: CTEST_04900, CTEST_11550.

[Compounds on the reference map, across all species]
UDP-glucose; D-Glucose; D-Fructose 6-phosphate; Sucrose; D-Glucose 6-phosphate; D-Fructose; D-Glucose 1-phosphate; Cellobiose; Maltose; Isomaltose; Starch; Dextran; GDP-glucose; ADP-glucose; CDP-glucose; beta-D-Glucose 1-phosphate; alpha,alpha'-Trehalose 6-phosphate; Amylose; Dextrin; Cellulose; beta-D-Glucoside; 1,3-beta-D-Glucan; Cyclomaltodextrin; alpha,alpha-Trehalose; alpha-D-Glucose 1,6-bisphosphate; Levanbiose; Cellodextrin; Maltodextrin; Sucrose 6'-phosphate; Maltose 6'-phosphate; (2,1-beta-D-Fructosyl)n; 6-Phospho-beta-D-glucosyl-(1,4)-D-glucose; 3-Ketosucrose; Levan; 1-alpha-D-[(1->4)-alpha-D-Glucosyl](n-1)-alpha-D-glucopyranoside; Sucrose 6-phosphate; alpha-Maltose 1-phosphate

[Related pathways]
* Glycolysis / Gluconeogenesis; Mycolic acid biosynthesis; Amino sugar and nucleotide sugar metabolism
